# Valine, leucine and isoleucine biosynthesis - Paracoccus alcaliphilus
KEGG pathway palp00290
Organism: Paracoccus alcaliphilus (Prokaryotes > Bacteria > Alphaproteobacteria > Paracoccus)
Genes are placed on KEGG's reference pathway by orthology. The organism may not use every step.
Class: Metabolism > Amino acid metabolism

## Valine/isoleucine biosynthesis, pyruvate => valine / 2-oxobutanoate => isoleucine (module M00019, complete in this genome)
(1) Pyruvate => (S)-2-Acetolactate. (S)-2-Acetolactate + CO2 <=> 2 Pyruvate (R00226, EC 2.2.1.6). Catalysed by acetolactate synthase I/II/III large subunit: JHW40_07585, JHW40_21015, JHW40_22820; acetolactate synthase I/III small subunit: ilvN (JHW40_07580).
(2) (S)-2-Acetolactate <=> 3-Hydroxy-3-methyl-2-oxobutanoic acid (R05071, EC 1.1.1.86). Catalysed by ketol-acid reductoisomerase: ilvC (JHW40_18025).
(3) 3-Hydroxy-3-methyl-2-oxobutanoic acid <=> (R)-2,3-Dihydroxy-3-methylbutanoate. (R)-2,3-Dihydroxy-3-methylbutanoate + NADP+ <=> 3-Hydroxy-3-methyl-2-oxobutanoic acid + NADPH + H+ (R04440, EC 1.1.1.86). Catalysed by ketol-acid reductoisomerase: ilvC.
  Alternative to steps 2-3: (S)-2-Acetolactate => (R)-2,3-Dihydroxy-3-methylbutanoate. (R)-2,3-Dihydroxy-3-methylbutanoate + NADP+ <=> (S)-2-Acetolactate + NADPH + H+ (R04439, EC 1.1.1.86). Catalysed by ketol-acid reductoisomerase: ilvC.
(4) (R)-2,3-Dihydroxy-3-methylbutanoate => 3-Methyl-2-oxobutanoic acid. (R)-2,3-Dihydroxy-3-methylbutanoate <=> 3-Methyl-2-oxobutanoic acid + H2O (R04441, EC 4.2.1.9). Catalysed by dihydroxy-acid dehydratase: ilvD (JHW40_18010).
(5) 3-Methyl-2-oxobutanoic acid => L-Valine. L-Valine + 2-Oxoglutarate <=> 3-Methyl-2-oxobutanoic acid + L-Glutamate (R01214, EC 2.6.1.42). Catalysed by branched-chain amino acid aminotransferase: JHW40_05860.
(6) New starting compound: 2-Oxobutanoate => (S)-2-Aceto-2-hydroxybutanoate. Pyruvate + 2-Oxobutanoate <=> (S)-2-Aceto-2-hydroxybutanoate + CO2 (R08648, EC 2.2.1.6). Catalysed by acetolactate synthase I/II/III large subunit: JHW40_07585, JHW40_21015, JHW40_22820; acetolactate synthase I/III small subunit: ilvN.
(7) (S)-2-Aceto-2-hydroxybutanoate <=> (R)-3-Hydroxy-3-methyl-2-oxopentanoate (R05069, EC 1.1.1.86). Catalysed by ketol-acid reductoisomerase: ilvC.
(8) (R)-3-Hydroxy-3-methyl-2-oxopentanoate <=> (R)-2,3-Dihydroxy-3-methylpentanoate. (R)-2,3-Dihydroxy-3-methylpentanoate + NADP+ <=> (R)-3-Hydroxy-3-methyl-2-oxopentanoate + NADPH + H+ (R05068, EC 1.1.1.86). Catalysed by ketol-acid reductoisomerase: ilvC.
(9) (R)-2,3-Dihydroxy-3-methylpentanoate => (S)-3-Methyl-2-oxopentanoic acid. (R)-2,3-Dihydroxy-3-methylpentanoate <=> (S)-3-Methyl-2-oxopentanoic acid + H2O (R05070, EC 4.2.1.9). Catalysed by dihydroxy-acid dehydratase: ilvD.
(10) (S)-3-Methyl-2-oxopentanoic acid => L-Isoleucine. L-Isoleucine + 2-Oxoglutarate <=> (S)-3-Methyl-2-oxopentanoic acid + L-Glutamate (R02199, EC 2.6.1.42). Catalysed by branched-chain amino acid aminotransferase: JHW40_05860.

## Leucine biosynthesis, 2-oxoisovalerate => 2-oxoisocaproate (module M00432, complete in this genome)
(1) 3-Methyl-2-oxobutanoic acid + Acetyl-CoA => alpha-Isopropylmalate. alpha-Isopropylmalate + CoA <=> Acetyl-CoA + 3-Methyl-2-oxobutanoic acid + H2O (R01213, EC 2.3.3.13). Catalysed by 2-isopropylmalate synthase: JHW40_06650.
(2) alpha-Isopropylmalate <=> (2R,3S)-3-Isopropylmalate. alpha-Isopropylmalate <=> 2-Isopropylmaleate + H2O (R03968, EC 4.2.1.33). Catalysed by 3-isopropylmalate/(R)-2-methylmalate dehydratase large subunit: leuC (JHW40_07840); 3-isopropylmalate/(R)-2-methylmalate dehydratase small subunit: leuD (JHW40_07830). Then: (2R,3S)-3-Isopropylmalate <=> 2-Isopropylmaleate + H2O (R04001, EC 4.2.1.33). Catalysed by 3-isopropylmalate/(R)-2-methylmalate dehydratase large subunit: leuC; 3-isopropylmalate/(R)-2-methylmalate dehydratase small subunit: leuD.
(3) (2R,3S)-3-Isopropylmalate => 4-Methyl-2-oxopentanoate. (2R,3S)-3-Isopropylmalate + NAD+ <=> (2S)-2-Isopropyl-3-oxosuccinate + NADH + H+ (R04426, EC 1.1.1.85). Catalysed by 3-isopropylmalate dehydrogenase: leuB (JHW40_04440), JHW40_22745. Then: 4-Methyl-2-oxopentanoate + CO2 <=> (2S)-2-Isopropyl-3-oxosuccinate (R01652). Non-enzymatic.

## Isoleucine biosynthesis, pyruvate => 2-oxobutanoate (module M00535, partly present)
(1) Pyruvate => (R)-2-Methylmalate. Reaction R07399. No gene is listed for this step.
(2) (R)-2-Methylmalate => 2-Methylmaleate. (R)-2-Methylmalate <=> 2-Methylmaleate + H2O (R03896, EC 4.2.1.35). Catalysed by 3-isopropylmalate/(R)-2-methylmalate dehydratase large subunit: leuC; 3-isopropylmalate/(R)-2-methylmalate dehydratase small subunit: leuD.
(3) 2-Methylmaleate => D-erythro-3-Methylmalate. 2-Methylmaleate + H2O <=> D-erythro-3-Methylmalate (R03898, EC 4.2.1.35). Catalysed by 3-isopropylmalate/(R)-2-methylmalate dehydratase large subunit: leuC; 3-isopropylmalate/(R)-2-methylmalate dehydratase small subunit: leuD.
(4) D-erythro-3-Methylmalate => 2-Oxobutanoate. 2-Oxobutanoate + CO2 + NADH + H+ <=> D-erythro-3-Methylmalate + NAD+ (R00994, EC 1.1.1.85). Catalysed by 3-isopropylmalate dehydrogenase: leuB, JHW40_22745.

## Further reactions
  L-Threonine => 2-Oxobutanoate. L-Threonine <=> 2-Oxobutanoate + Ammonia (R00996, EC 4.3.1.19). Catalysed by threonine dehydratase: ilvA (JHW40_13985), JHW40_15340, eutB (JHW40_22405).
  L-Leucine <=> 4-Methyl-2-oxopentanoate. L-Leucine + 2-Oxoglutarate <=> 4-Methyl-2-oxopentanoate + L-Glutamate (R01090, EC 2.6.1.42). Catalysed by branched-chain amino acid aminotransferase: JHW40_05860.

## Modules complete in this genome
  Valine/isoleucine biosynthesis, pyruvate => valine / 2-oxobutanoate => isoleucine (M00019)
  Isoleucine biosynthesis, threonine => 2-oxobutanoate => isoleucine (M00570)
  Leucine biosynthesis, 2-oxoisovalerate => 2-oxoisocaproate (M00432)
